A KEGG organism pathway
Organism: Crocuta crocuta (spotted hyena) (Eukaryotes > Animals > Mammals > Carnivora)
Derived from the reference map by orthology, which does not show that the pathway is active here.
Only part of this genome's gene assignments is listed here.

Reaction sequence 1:
1) UDP-N-acetyl-alpha-D-glucosamine => N-Acetyl-D-mannosamine. UDP-N-acetyl-alpha-D-glucosamine + H2O <=> N-Acetyl-D-mannosamine + UDP (R00414, EC 3.2.1.183). Catalysed by bifunctional UDP-N-acetylglucosamine 2-epimerase / N-acetylmannosamine kinase: GNE (144225051).
2) N-Acetyl-D-mannosamine => N-Acetyl-D-mannosamine 6-phosphate. ATP + N-Acetyl-D-mannosamine <=> ADP + N-Acetyl-D-mannosamine 6-phosphate (R02705, EC 2.7.1.60). Catalysed by bifunctional UDP-N-acetylglucosamine 2-epimerase / N-acetylmannosamine kinase: GNE.
3) N-Acetyl-D-mannosamine 6-phosphate <=> N-Acetylneuraminate 9-phosphate. N-Acetylneuraminate 9-phosphate + Orthophosphate <=> N-Acetyl-D-mannosamine 6-phosphate + Phosphoenolpyruvate + H2O (R04435, EC 2.5.1.56, 2.5.1.57). Catalysed by sialic acid synthase: NANS (144225025).
4) N-Acetylneuraminate 9-phosphate => N-Acetylneuraminate. N-Acetylneuraminate 9-phosphate + H2O <=> N-Acetylneuraminate + Orthophosphate (R01805, EC 3.1.3.29). Catalysed by N-acylneuraminate-9-phosphatase: NANP (144243808).
5) N-Acetylneuraminate <=> CMP-N-acetylneuraminate. CTP + N-Acetylneuraminate <=> Diphosphate + CMP-N-acetylneuraminate (R01117, EC 2.7.7.43). Catalysed by N-acylneuraminate/3-deoxy-D-glycero-D-galacto-nononate cytidylyltransferase: CMAS (144240217).
6) CMP-N-acetylneuraminate => CMP-N-glycoloylneuraminate. CMP-N-acetylneuraminate + 2 Ferrocytochrome b5 + Oxygen + 2 H+ <=> CMP-N-glycoloylneuraminate + 2 Ferricytochrome b5 + H2O (R01115, EC 1.14.18.2). Catalysed by CMP-N-acetylneuraminate monooxygenase: 144235946.

Reaction sequence 2:
1) GDP-mannose => GDP-4-dehydro-6-deoxy-D-mannose. GDP-mannose <=> GDP-4-dehydro-6-deoxy-D-mannose + H2O (R00888, EC 4.2.1.47). Catalysed by GDPmannose 4,6-dehydratase: GMDS (144236331).
2) GDP-4-dehydro-6-deoxy-D-mannose => GDP-L-fucose. GDP-L-fucose + NADP+ <=> GDP-4-dehydro-6-deoxy-D-mannose + NADPH + H+ (R05692, EC 1.1.1.271). Catalysed by GDP-L-fucose synthase: GFUS (144226721).

Further reactions:
  UDP-glucose => UDP-glucuronate. UDP-glucose + H2O + 2 NAD+ <=> UDP-glucuronate + 2 NADH + 2 H+ (R00286, EC 1.1.1.22). Catalysed by UDPglucose 6-dehydrogenase: UGDH (144227315).
  dTDP-glucose => dTDP-4-oxo-6-deoxy-D-glucose. dTDP-glucose <=> dTDP-4-oxo-6-deoxy-D-glucose + H2O (R06513, EC 4.2.1.46). Catalysed by dTDP-glucose 4,6-dehydratase: TGDS (144244765).
  D-Mannose 6-phosphate => 3-Deoxy-D-glycero-D-galacto-non-2-ulopyranosonate 9-phosphate. Phosphoenolpyruvate + D-Mannose 6-phosphate + H2O <=> 3-Deoxy-D-glycero-D-galacto-non-2-ulopyranosonate 9-phosphate + Orthophosphate (R11439, EC 2.5.1.132). Catalysed by sialic acid synthase: NANS.
  3-Deoxy-D-glycero-D-galacto-non-2-ulopyranosonate => CMP-3-deoxy-D-glycero-D-galacto-non-2-ulopyranosonate. CTP + 3-Deoxy-D-glycero-D-galacto-non-2-ulopyranosonate <=> Diphosphate + CMP-3-deoxy-D-glycero-D-galacto-non-2-ulopyranosonate (R11441, EC 2.7.7.92). Catalysed by N-acylneuraminate/3-deoxy-D-glycero-D-galacto-nononate cytidylyltransferase: CMAS.
  D-Mannose 1-phosphate <=> GDP-mannose. GTP + D-Mannose 1-phosphate <=> Diphosphate + GDP-mannose (R00885, EC 2.7.7.13). Catalysed by mannose-1-phosphate guanylyltransferase: GMPPA (144218667), GMPPB (144242316).
  Ferrocytochrome b5 + N-Acetylneuraminate => Ferricytochrome b5 + N-Glycoloyl-neuraminate. N-Acetylneuraminate + 2 Ferrocytochrome b5 + Oxygen + 2 H+ <=> N-Glycoloyl-neuraminate + 2 Ferricytochrome b5 + H2O (R01803, EC 1.14.18.2). Catalysed by CMP-N-acetylneuraminate monooxygenase: 144235946.
  N-Glycoloyl-neuraminate <=> CMP-N-glycoloylneuraminate. CTP + N-Glycoloyl-neuraminate <=> Diphosphate + CMP-N-glycoloylneuraminate (R04215, EC 2.7.7.43). Catalysed by N-acylneuraminate/3-deoxy-D-glycero-D-galacto-nononate cytidylyltransferase: CMAS.
  Ferricytochrome b5 => Ferrocytochrome b5. NADH + 2 Ferricytochrome b5 <=> NAD+ + 2 Ferrocytochrome b5 + H+ (R00100, EC 1.6.2.2). Catalysed by cytochrome-b5 reductase: CYB5R4 (144220160), CYB5R3 (144226566), CYB5R1 (144238262), CYB5R2 (144238943), CYB5R5 (144244449).
  N-Acetylneuraminate => N-Acetyl-D-mannosamine. N-Acetylneuraminate <=> N-Acetyl-D-mannosamine + Pyruvate (R01811, EC 4.1.3.3). Catalysed by N-acetylneuraminate lyase: NPL (144230884).
  D-Glucose 1-phosphate <=> UDP-glucose. UTP + D-Glucose 1-phosphate <=> Diphosphate + UDP-glucose (R00289, EC 2.7.7.9). Catalysed by UTP--glucose-1-phosphate uridylyltransferase: UGP2 (144233477).
  N-Acetyl-alpha-D-glucosamine 1-phosphate => UDP-N-acetyl-alpha-D-glucosamine. UTP + N-Acetyl-alpha-D-glucosamine 1-phosphate <=> Diphosphate + UDP-N-acetyl-alpha-D-glucosamine (R00416, EC 2.7.7.23). Catalysed by UDP-N-acetylglucosamine/UDP-N-acetylgalactosamine diphosphorylase: UAP1 (144228239), UAP1L1 (144237366).

The pathway described above: O-Antigen nucleotide sugar biosynthesis - Crocuta crocuta (spotted hyena)
KEGG pathway ccru00541
Class: Metabolism > Glycan biosynthesis and metabolism

Modules complete in this genome:
  CMP-Neu5Ac/Neu5Gc biosynthesis, animals, UDP-GlcNAc => CMP-Neu5Ac => CMP-Neu5Gc (M00955)
  GDP-L-Fuc biosynthesis, GDP-Man => GDP-L-Fuc (M01016)
